EMBL GEMs Ideonella sakaiensis 201 F6: Transport, Inner Membrane (part 2 of 2)
Organism: Ideonella sakaiensis 201 F6
167 reactions and 108 genes.
The model file names no subsystems; reactions are grouped by the subsystem or pathway that their identifiers have in BiGG, VMH, KEGG or MetaCyc, so a group may be only a fragment of its pathway.

- Nickel [cytosol] + H+ [periplasm] + Potassium [periplasm] => H+ [cytosol] + Potassium [cytosol] + Nickel [periplasm]. Nickel transport out via antiport (periplasm), encoded by (WP_054018262.1 and WP_054018342.1 and WP_054018421.1 and WP_082368752.1) or (WP_054018262.1 and WP_054018421.1 and WP_054022616.1 and WP_082368752.1) or (WP_054018338.1 and WP_054018339.1 and WP_054018340.1 and WP_054018342.1) or (WP_054018338.1 and WP_054018339.1 and WP_054018340.1 and WP_054022616.1).
- ATP [cytosol] + H2O [cytosol] + Nitrate [periplasm] => ADP [cytosol] + H+ [cytosol] + Nitrate [cytosol] + Phosphate [cytosol]. Nitrate transport via ABC system (periplasm) (EC 3.6.3.26), encoded by WP_054020752.1 and WP_054020753.1.
- 2 H+ [periplasm] + Oxaloacetate [periplasm] => 2 H+ [cytosol] + Oxaloacetate [cytosol]. Oxaloacetate transport via proton symport 2 H  periplasm, encoded by WP_054019267.1.
- 2 H+ [periplasm] + Orotate [periplasm] => 2 H+ [cytosol] + Orotate [cytosol]. Orotate transport via proton symport (2 H) (periplasm), encoded by WP_054019267.1.
- Formate [cytosol] + Oxalate [periplasm] <=> Oxalate [cytosol] + Formate [periplasm]. Oxalate:Formate antiporter (periplasm), encoded by WP_054021754.1.
- ATP [cytosol] + H2O [cytosol] + 1,2-didodecanoyl-sn-glycerol 3-phosphate [cytosol] => ADP [cytosol] + H+ [cytosol] + Phosphate [cytosol] + 1,2-didodecanoyl-sn-glycerol 3-phosphate [periplasm]. Phosphatidate transport via ABC system (n-C12:0, periplasm), encoded by WP_054019875.1 or WP_054020634.1.
- ATP [cytosol] + H2O [cytosol] + 1,2-ditetradecanoyl-sn-glycerol 3-phosphate [cytosol] => ADP [cytosol] + H+ [cytosol] + Phosphate [cytosol] + 1,2-ditetradecanoyl-sn-glycerol 3-phosphate [periplasm]. Phosphatidate transport via ABC system (n-C14:0, periplasm), encoded by WP_054019875.1 or WP_054020634.1.
- ATP [cytosol] + H2O [cytosol] + 1,2-ditetradec-7-enoyl-sn-glycerol 3-phosphate [cytosol] => ADP [cytosol] + H+ [cytosol] + Phosphate [cytosol] + 1,2-ditetradec-7-enoyl-sn-glycerol 3-phosphate [periplasm]. Phosphatidate transport via ABC system (n-C14:1, periplasm), encoded by WP_054019875.1 or WP_054020634.1.
- ATP [cytosol] + H2O [cytosol] + 1,2-dihexadecanoyl-sn-glycerol 3-phosphate [cytosol] => ADP [cytosol] + H+ [cytosol] + Phosphate [cytosol] + 1,2-dihexadecanoyl-sn-glycerol 3-phosphate [periplasm]. Phosphatidate transport via ABC system (n-C16:0, periplasm), encoded by WP_054019875.1 or WP_054020634.1.
- ATP [cytosol] + H2O [cytosol] + 1,2-dihexadec-9-enoyl-sn-glycerol 3-phosphate [cytosol] => ADP [cytosol] + H+ [cytosol] + Phosphate [cytosol] + 1,2-dihexadec-9-enoyl-sn-glycerol 3-phosphate [periplasm]. Phosphatidate transport via ABC system (n-C16:1, periplasm), encoded by WP_054019875.1 or WP_054020634.1.
- ATP [cytosol] + H2O [cytosol] + 1,2-dioctadecanoyl-sn-glycerol 3-phosphate [cytosol] => ADP [cytosol] + H+ [cytosol] + Phosphate [cytosol] + 1,2-dioctadecanoyl-sn-glycerol 3-phosphate [periplasm]. Phosphatidate transport via ABC system (n-C18:0, periplasm), encoded by WP_054019875.1 or WP_054020634.1.
- ATP [cytosol] + H2O [cytosol] + 1,2-dioctadec-11-enoyl-sn-glycerol 3-phosphate [cytosol] => ADP [cytosol] + H+ [cytosol] + Phosphate [cytosol] + 1,2-dioctadec-11-enoyl-sn-glycerol 3-phosphate [periplasm]. Phosphatidate transport via ABC system (n-C18:1, periplasm), encoded by WP_054019875.1 or WP_054020634.1.
- ATP [cytosol] + H2O [cytosol] + Phosphatidylethanolamine (didodecanoyl, n-C12:0) [cytosol] => ADP [cytosol] + H+ [cytosol] + Phosphate [cytosol] + Phosphatidylethanolamine (didodecanoyl, n-C12:0) [periplasm]. Phosphatidylethanolamine transport via ABC system (n-C12:0, periplasm), encoded by WP_054019875.1 or WP_054020634.1.
- ATP [cytosol] + H2O [cytosol] + Phosphatidylethanolamine (ditetradecanoyl, n-C14:0) [cytosol] => ADP [cytosol] + H+ [cytosol] + Phosphate [cytosol] + Phosphatidylethanolamine (ditetradecanoyl, n-C14:0) [periplasm]. Phosphatidylethanolamine transport via ABC system (n-C14:0, periplasm), encoded by WP_054019875.1 or WP_054020634.1.
- ATP [cytosol] + H2O [cytosol] + Phosphatidylethanolamine (ditetradec-7-enoyl, n-C14:1) [cytosol] => ADP [cytosol] + H+ [cytosol] + Phosphate [cytosol] + Phosphatidylethanolamine (ditetradec-7-enoyl, n-C14:1) [periplasm]. Phosphatidylethanolamine transport via ABC system (n-C14:1, periplasm), encoded by WP_054019875.1 or WP_054020634.1.
- ATP [cytosol] + H2O [cytosol] + Phosphatidylethanolamine (dihexadecanoyl, n-C16:0) [cytosol] => ADP [cytosol] + H+ [cytosol] + Phosphate [cytosol] + Phosphatidylethanolamine (dihexadecanoyl, n-C16:0) [periplasm]. Phosphatidylethanolamine transport via ABC system (n-C16:0, periplasm), encoded by WP_054019875.1 or WP_054020634.1.
- ATP [cytosol] + H2O [cytosol] + Phosphatidylethanolamine (dihexadec-9enoyl, n-C16:1) [cytosol] => ADP [cytosol] + H+ [cytosol] + Phosphate [cytosol] + Phosphatidylethanolamine (dihexadec-9enoyl, n-C16:1) [periplasm]. Phosphatidylethanolamine transport via ABC system (n-C16:1, periplasm), encoded by WP_054019875.1 or WP_054020634.1.
- ATP [cytosol] + H2O [cytosol] + Phosphatidylethanolamine (dioctadecanoyl, n-C18:0) [cytosol] => ADP [cytosol] + H+ [cytosol] + Phosphate [cytosol] + Phosphatidylethanolamine (dioctadecanoyl, n-C18:0) [periplasm]. Phosphatidylethanolamine transport via ABC system (n-C18:0, periplasm), encoded by WP_054019875.1 or WP_054020634.1.
- ATP [cytosol] + H2O [cytosol] + Phosphatidylethanolamine (dioctadec-11-enoyl, n-C18:1) [cytosol] => ADP [cytosol] + H+ [cytosol] + Phosphate [cytosol] + Phosphatidylethanolamine (dioctadec-11-enoyl, n-C18:1) [periplasm]. Phosphatidylethanolamine transport via ABC system (n-C18:1, periplasm), encoded by WP_054019875.1 or WP_054020634.1.
- ATP [cytosol] + H2O [cytosol] + Phosphatidylglycerol (didodecanoyl, n-C12:0) [cytosol] => ADP [cytosol] + H+ [cytosol] + Phosphate [cytosol] + Phosphatidylglycerol (didodecanoyl, n-C12:0) [periplasm]. Phosphatidylglycerol transport via ABC system (n-C12:0, periplasm), encoded by WP_054019875.1 or WP_054020634.1.
- ATP [cytosol] + H2O [cytosol] + Phosphatidylglycerol (ditetradecanoyl, n-C14:0) [cytosol] => ADP [cytosol] + H+ [cytosol] + Phosphate [cytosol] + Phosphatidylglycerol (ditetradecanoyl, n-C14:0) [periplasm]. Phosphatidylglycerol transport via ABC system (n-C14:0, periplasm), encoded by WP_054019875.1 or WP_054020634.1.
- ATP [cytosol] + H2O [cytosol] + Phosphatidylglycerol (ditetradec-7-enoyl, n-C14:1) [cytosol] => ADP [cytosol] + H+ [cytosol] + Phosphate [cytosol] + Phosphatidylglycerol (ditetradec-7-enoyl, n-C14:1) [periplasm]. Phosphatidylglycerol transport via ABC system (n-C14:1, periplasm), encoded by WP_054019875.1 or WP_054020634.1.
- ATP [cytosol] + H2O [cytosol] + Phosphatidylglycerol (dihexadecanoyl, n-C16:0) [cytosol] => ADP [cytosol] + H+ [cytosol] + Phosphate [cytosol] + Phosphatidylglycerol (dihexadecanoyl, n-C16:0) [periplasm]. Phosphatidylglycerol transport via ABC system (n-C16:0, periplasm), encoded by WP_054019875.1 or WP_054020634.1.
- ATP [cytosol] + H2O [cytosol] + Phosphatidylglycerol (dihexadec-9-enoyl, n-C16:1) [cytosol] => ADP [cytosol] + H+ [cytosol] + Phosphate [cytosol] + Phosphatidylglycerol (dihexadec-9-enoyl, n-C16:1) [periplasm]. Phosphatidylglycerol transport via ABC system (n-C16:1, periplasm), encoded by WP_054019875.1 or WP_054020634.1.
- ATP [cytosol] + H2O [cytosol] + Phosphatidylglycerol (dioctadecanoyl, n-C18:0) [cytosol] => ADP [cytosol] + H+ [cytosol] + Phosphate [cytosol] + Phosphatidylglycerol (dioctadecanoyl, n-C18:0) [periplasm]. Phosphatidylglycerol transport via ABC system (n-C18:0, periplasm), encoded by WP_054019875.1 or WP_054020634.1.
- ATP [cytosol] + H2O [cytosol] + Phosphatidylglycerol (dioctadec-11-enoyl, n-C18:1) [cytosol] => ADP [cytosol] + H+ [cytosol] + Phosphate [cytosol] + Phosphatidylglycerol (dioctadec-11-enoyl, n-C18:1) [periplasm]. Phosphatidylglycerol transport via ABC system (n-C18:1, periplasm), encoded by WP_054019875.1 or WP_054020634.1.
- ATP [cytosol] + H2O [cytosol] + Phosphatidylglycerophosphate (didodecanoyl, n-C12:0) [cytosol] => ADP [cytosol] + H+ [cytosol] + Phosphate [cytosol] + Phosphatidylglycerophosphate (didodecanoyl, n-C12:0) [periplasm]. Phosphatidylglycerophosphate transport via ABC system (n-C12:0, periplasm), encoded by WP_054019875.1 or WP_054020634.1.
- ATP [cytosol] + H2O [cytosol] + Phosphatidylglycerophosphate (ditetradecanoyl, n-C14:0) [cytosol] => ADP [cytosol] + H+ [cytosol] + Phosphate [cytosol] + Phosphatidylglycerophosphate (ditetradecanoyl, n-C14:0) [periplasm]. Phosphatidylglycerophosphate transport via ABC system (n-C14:0, periplasm), encoded by WP_054019875.1 or WP_054020634.1.
- ATP [cytosol] + H2O [cytosol] + Phosphatidylglycerophosphate (ditetradec-7-enoyl, n-C14:1) [cytosol] => ADP [cytosol] + H+ [cytosol] + Phosphate [cytosol] + Phosphatidylglycerophosphate (ditetradec-7-enoyl, n-C14:1) [periplasm]. Phosphatidylglycerophosphate transport via ABC system (n-C14:1, periplasm), encoded by WP_054019875.1 or WP_054020634.1.
- ATP [cytosol] + H2O [cytosol] + Phosphatidylglycerophosphate (dihexadecanoyl, n-C16:0) [cytosol] => ADP [cytosol] + H+ [cytosol] + Phosphate [cytosol] + Phosphatidylglycerophosphate (dihexadecanoyl, n-C16:0) [periplasm]. Phosphatidylglycerophosphate transport via ABC system (n-C16:0, periplasm), encoded by WP_054019875.1 or WP_054020634.1.
- ATP [cytosol] + H2O [cytosol] + Phosphatidylglycerophosphate (dihexadec-9-enoyl, n-C16:1) [cytosol] => ADP [cytosol] + H+ [cytosol] + Phosphate [cytosol] + Phosphatidylglycerophosphate (dihexadec-9-enoyl, n-C16:1) [periplasm]. Phosphatidylglycerophosphate transport via ABC system (n-C16:1, periplasm), encoded by WP_054019875.1 or WP_054020634.1.
- ATP [cytosol] + H2O [cytosol] + Phosphatidylglycerophosphate (dioctadecanoyl, n-C18:0) [cytosol] => ADP [cytosol] + H+ [cytosol] + Phosphate [cytosol] + Phosphatidylglycerophosphate (dioctadecanoyl, n-C18:0) [periplasm]. Phosphatidylglycerophosphate transport via ABC system (n-C18:0, periplasm), encoded by WP_054019875.1 or WP_054020634.1.
- ATP [cytosol] + H2O [cytosol] + Phosphatidylglycerophosphate (dioctadec-11-enoyl, n-C18:1) [cytosol] => ADP [cytosol] + H+ [cytosol] + Phosphate [cytosol] + Phosphatidylglycerophosphate (dioctadec-11-enoyl, n-C18:1) [periplasm]. Phosphatidylglycerophosphate transport via ABC system (n-C18:1, periplasm), encoded by WP_054019875.1 or WP_054020634.1.
- 3 Sodium [periplasm] + Phosphate [periplasm] => 3 Sodium [cytosol] + Phosphate [cytosol]. Phosphate transport in via three Na+ symporter (periplasm), encoded by WP_054018053.1.
- H2O [cytosol] + Diphosphate [cytosol] => 2 Phosphate [cytosol] + H+ [periplasm]. Inorganic diphosphatase (one proton translocation) (periplasm) (EC 3.6.1.1), encoded by WP_082368629.1.
- H+ [periplasm] + Propionate (n-C3:0) [periplasm] => H+ [cytosol] + Propionate (n-C3:0) [cytosol]. H+/Propionate symporter (periplasm), encoded by WP_054021064.1.
- Sodium [periplasm] + Propionate (n-C3:0) [periplasm] => Sodium [cytosol] + Propionate (n-C3:0) [cytosol]. Na+/Propionate symporter (periplasm), encoded by WP_054021064.1.
- ATP [cytosol] + H2O [cytosol] + L-Prolinylglycine [periplasm] => ADP [cytosol] + H+ [cytosol] + Phosphate [cytosol] + L-Prolinylglycine [cytosol]. L-Prolinylglycine (Pro-Gly) transport via ABC system (periplasm), encoded by (WP_054018900.1 and WP_054018904.1 and WP_054018985.1 and WP_054019459.1 and WP_054022382.1) or (WP_054018900.1 and WP_054018904.1 and WP_054019459.1 and WP_054022382.1 and WP_082368187.1) or (WP_054018900.1 and WP_054018904.1 and WP_054019826.1 and WP_054022382.1 and WP_082368187.1).
- H+ [periplasm] + L-Proline [periplasm] <=> H+ [cytosol] + L-Proline [cytosol]. L-proline reversible transport via proton symport (periplasm), encoded by WP_054019873.1.
- ATP [cytosol] + H2O [cytosol] + Putrescine [periplasm] => ADP [cytosol] + H+ [cytosol] + Phosphate [cytosol] + Putrescine [cytosol]. Putrescine transport via ABC system (periplasm) (EC 3.6.3.31), encoded by WP_054022701.1 or (WP_054022701.1 and WP_054022702.1 and WP_082368698.1) or (WP_054018805.1 and WP_054018806.1 and WP_054018807.1 and WP_054018808.1) or (WP_054018805.1 and WP_054018806.1 and WP_054018807.1 and WP_054018809.1).
- H+ [periplasm] + Pyruvate [periplasm] <=> H+ [cytosol] + Pyruvate [cytosol]. Pyruvate reversible transport via proton symport (periplasm), encoded by WP_054021064.1.
- Sodium [periplasm] + Pyruvate [periplasm] => Sodium [cytosol] + Pyruvate [cytosol]. Pyruvate transport via sodium symport, encoded by WP_054021064.1.
- ATP [cytosol] + H2O [cytosol] + D-Ribose [periplasm] => ADP [cytosol] + H+ [cytosol] + Phosphate [cytosol] + D-Ribose [cytosol]. D-ribose transport via ABC system (periplasm) (EC 3.6.3.17), encoded by WP_054020240.1.
- H+ [periplasm] + L-Serine [periplasm] <=> H+ [cytosol] + L-Serine [cytosol]. L-serine reversible transport via proton symport (periplasm), no gene assigned.
- H+ [periplasm] + Shikimate [periplasm] => H+ [cytosol] + Shikimate [cytosol]. Shikimate transport in via proton symport (periplasm), encoded by WP_054019574.1.
- ATP [cytosol] + H2O [cytosol] + Sulfite [periplasm] => ADP [cytosol] + H+ [cytosol] + Phosphate [cytosol] + Sulfite [cytosol]. Sulfite transport via ABC system (periplasm), encoded by WP_054021770.1 and WP_054021771.1 and WP_054021788.1 and WP_082368526.1.
- ATP [cytosol] + H2O [cytosol] + Spermidine [periplasm] => ADP [cytosol] + H+ [cytosol] + Phosphate [cytosol] + Spermidine [cytosol]. Spermidine transport via ABC system (periplasm) (EC 3.6.3.31), encoded by WP_054022701.1 and WP_054022702.1 and WP_082368698.1.
- 2 H+ [periplasm] + Succinate [periplasm] => 2 H+ [cytosol] + Succinate [cytosol]. Succinate transport via proton symport (2 H) (periplasm), encoded by WP_054019267.1.
- Trans 4 Hydroxycinnamate [periplasm] <=> Trans 4 Hydroxycinnamate [cytosol]. T4HCINNM transport via diffusion  periplasm, no gene assigned.
- ATP [cytosol] + H2O [cytosol] + Taurine [periplasm] => ADP [cytosol] + H+ [cytosol] + Phosphate [cytosol] + Taurine [cytosol]. Taurine transport via ABC system (periplasm) (EC 3.6.3.36), encoded by (WP_054019054.1 and WP_054019056.1 and WP_054021401.1) or (WP_054019815.1 and WP_054019816.1 and WP_054019817.1).
- H+ [periplasm] + Thymidine [periplasm] <=> H+ [cytosol] + Thymidine [cytosol]. Thymidine transport in via proton symport (periplasm), no gene assigned.
- ATP [cytosol] + H2O [cytosol] + L-Threonine [periplasm] => ADP [cytosol] + H+ [cytosol] + Phosphate [cytosol] + L-Threonine [cytosol]. L-threonine transport via ABC system (periplasm), encoded by (WP_054017795.1 and WP_054017796.1 and WP_054017797.1 and WP_054018197.1 and WP_054022564.1) or (WP_054017795.1 and WP_054017796.1 and WP_054017797.1 and WP_054018703.1 and WP_082367699.1) or (WP_054017795.1 and WP_054017796.1 and WP_054017797.1 and WP_054021446.1 and WP_054022564.1) or (WP_054017795.1 and WP_054017796.1 and WP_054017797.1 and WP_054022564.1 and WP_082367699.1) or (WP_054017796.1 and WP_054017797.1 and WP_054018639.1 and WP_054021446.1 and WP_054022564.1) or (WP_054017796.1 and WP_054017797.1 and WP_054018703.1 and WP_054020081.1 and WP_082367699.1) or (WP_054017796.1 and WP_054017797.1 and WP_054021226.1 and WP_054021446.1 and WP_054022564.1).
- ATP [cytosol] + H2O [cytosol] + L-Valine [periplasm] => ADP [cytosol] + H+ [cytosol] + Phosphate [cytosol] + L-Valine [cytosol]. L-valine transport via ABC system (periplasm), encoded by (WP_054017795.1 and WP_054017796.1 and WP_054017797.1 and WP_054018197.1 and WP_054022564.1) or (WP_054017795.1 and WP_054017796.1 and WP_054017797.1 and WP_054018703.1 and WP_082367699.1) or (WP_054017795.1 and WP_054017796.1 and WP_054017797.1 and WP_054021446.1 and WP_054022564.1) or (WP_054017795.1 and WP_054017796.1 and WP_054017797.1 and WP_054022564.1 and WP_082367699.1) or (WP_054017795.1 and WP_054017796.1 and WP_054018640.1 and WP_054018703.1 and WP_082367699.1) or (WP_054017796.1 and WP_054017797.1 and WP_054018639.1 and WP_054021446.1 and WP_054022564.1) or (WP_054017796.1 and WP_054017797.1 and WP_054018703.1 and WP_054020081.1 and WP_082367699.1) or (WP_054017796.1 and WP_054017797.1 and WP_054021226.1 and WP_054021446.1 and WP_054022564.1) or (WP_054017797.1 and WP_054022562.1 and WP_054022563.1 and WP_082367699.1 and WP_082367996.1).
- H+ [periplasm] + Xanthosine [periplasm] <=> H+ [cytosol] + Xanthosine [cytosol]. Xanthosine transport via proton symport (periplasm), no gene assigned.
- H+ [periplasm] + L-Xylulose [periplasm] => H+ [cytosol] + L-Xylulose [cytosol]. L-xylulose transport in via proton symport (periplasm), encoded by WP_054021340.1 and WP_054021341.1 and WP_054021342.1.
- Zinc [cytosol] + H+ [periplasm] + Potassium [periplasm] => H+ [cytosol] + Potassium [cytosol] + Zinc [periplasm]. Zinc transport out via antiport (periplasm), encoded by (WP_054018262.1 and WP_054018342.1 and WP_054018421.1 and WP_082368752.1) or (WP_054018262.1 and WP_054018421.1 and WP_054022616.1 and WP_082368752.1) or (WP_054018338.1 and WP_054018339.1 and WP_054018340.1 and WP_054018342.1) or (WP_054018338.1 and WP_054018339.1 and WP_054018340.1 and WP_054022616.1).
- L-Arabinose [periplasm] + H+ [periplasm] <=> L-Arabinose [cytosol] + H+ [cytosol]. L-arabinose transport via proton symport (periplasm), no gene assigned.
- L-Arabinose [cytosol] + H+ [periplasm] => H+ [cytosol] + L-Arabinose [periplasm]. L-arabinose transport via proton antiport (periplasm), encoded by WP_082368404.1.
- ATP [cytosol] + H2O [cytosol] + L-Arginine [periplasm] => ADP [cytosol] + L-Arginine [cytosol] + H+ [cytosol] + Phosphate [cytosol]. L-arginine transport via ABC system (periplasm) (EC 3.6.3.21), encoded by WP_054019771.1 and WP_054022119.1.
- L-Arginine [cytosol] + H+ [periplasm] => H+ [cytosol] + L-Arginine [periplasm]. L-arginine transport out via proton antiport (cytoplasm to periplasm), encoded by WP_082368486.1.
- H+ [periplasm] + Arsenate [periplasm] <=> Arsenate [cytosol] + H+ [cytosol]. Arsenate reversible transport via symport (periplasm), encoded by WP_054019939.1.
- Arsenate [cytosol] + Sodium [periplasm] => Sodium [cytosol] + Arsenate [periplasm]. Arsenate transporter via sodium antiport (periplasm), encoded by WP_054019017.1.
- D-Carnitine [periplasm] + H+ [periplasm] <=> D-Carnitine [cytosol] + H+ [cytosol]. D-carnitine outward transport (H+ antiport), encoded by WP_054019873.1.
- D-Carnitine [cytosol] + L-Carnitine [periplasm] => L-Carnitine [cytosol] + D-Carnitine [periplasm]. L-carnitine/D-carnitine antiporter (periplasm), no gene assigned.
- ATP [cytosol] + H2O [cytosol] + Chromate [periplasm] => ADP [cytosol] + H+ [cytosol] + Phosphate [cytosol] + Chromate [cytosol]. Chromate transport via ABC system (periplasm), encoded by WP_054021770.1 and WP_054021771.1 and WP_054021788.1 and WP_082368526.1.
- H+ [periplasm] + Chromate [cytosol] => H+ [cytosol] + Chromate [periplasm]. Chromate transport out via proton antiport (cytoplasm to periplasm), encoded by WP_019752942.1 and WP_054020726.1.
- H+ [periplasm] + D Arabinose [periplasm] => H+ [cytosol] + D Arabinose [cytosol]. D-arabinose transport via proton symport (periplasm), no gene assigned.
- H+ [periplasm] + D Arabinose [cytosol] => H+ [cytosol] + D Arabinose [periplasm]. D-arabinose transport via proton antiport (periplasm), encoded by WP_054021201.1 or WP_082368404.1.
- GTP [cytosol] + H2O [cytosol] + Fe2+ [periplasm] => Fe2+ [cytosol] + GDP [cytosol] + H+ [cytosol] + Phosphate [cytosol]. Iron (II) transport via ABC system (GTP) (periplasm), encoded by WP_082368623.1.
- Fe2+ [cytosol] + H+ [periplasm] + Potassium [periplasm] => H+ [cytosol] + Potassium [cytosol] + Fe2+ [periplasm]. Iron(II) transport out via antiport (periplasm), encoded by (WP_054018262.1 and WP_054018342.1 and WP_054018421.1 and WP_082368752.1) or (WP_054018262.1 and WP_054018421.1 and WP_054022616.1 and WP_082368752.1) or (WP_054018338.1 and WP_054018339.1 and WP_054018340.1 and WP_054018342.1) or (WP_054018338.1 and WP_054018339.1 and WP_054018340.1 and WP_054022616.1).
- ATP [cytosol] + Reduced glutathione [cytosol] + H2O [cytosol] => ADP [cytosol] + H+ [cytosol] + Phosphate [cytosol] + Reduced glutathione [periplasm]. Glutathione export via ABC system (cytoplasm to periplasm), encoded by WP_054022513.1.
- ATP [cytosol] + H2O [cytosol] + Reduced glutathione [periplasm] => ADP [cytosol] + Reduced glutathione [cytosol] + H+ [cytosol] + Phosphate [cytosol]. Reduced glutathione via ABC system (periplasm), encoded by WP_054019459.1 and WP_054019981.1 and WP_054021776.1 and WP_082368217.1.
- H+ [cytosol] + Indole [cytosol] => H+ [periplasm] + Indole [periplasm]. Indole transport via proton symport, irreversible (periplasm), encoded by WP_054019538.1 or WP_082368168.1 or (WP_054019538.1 and WP_054019539.1) or (WP_054019538.1 and WP_054019698.1) or (WP_054019538.1 and WP_054019539.1 and WP_082368024.1) or (WP_054019538.1 and WP_054019698.1 and WP_082368024.1).
- H+ [periplasm] + Indole [periplasm] <=> H+ [cytosol] + Indole [cytosol]. Indole transport via proton symport, reversible (periplasm), no gene assigned.
- Lactose [cytosol] + H+ [periplasm] => H+ [cytosol] + Lactose [periplasm]. Lactose transport via proton aniport (periplasm), encoded by WP_082368404.1.
- H+ [periplasm] + Lactose [periplasm] <=> H+ [cytosol] + Lactose [cytosol]. Lactose transport via proton symport (periplasm), no gene assigned.
- ATP [cytosol] + H2O [cytosol] + L-Lysine [periplasm] => ADP [cytosol] + H+ [cytosol] + L-Lysine [cytosol] + Phosphate [cytosol]. L-lysine transport via ABC system (periplasm) (EC 3.6.3.21), encoded by WP_054019771.1 and WP_054022119.1.
- L-Lysine [cytosol] + H+ [periplasm] => H+ [cytosol] + L-Lysine [periplasm]. L-lysine transport out via proton antiport (cytoplasm to periplasm), encoded by WP_082368203.1 or WP_082368486.1.
- H+ [periplasm] + Melibiose [periplasm] => H+ [cytosol] + Melibiose [cytosol]. Melibiose transport in via symport (periplasm), encoded by WP_054021205.1.
- Melibiose [cytosol] + H+ [periplasm] => H+ [cytosol] + Melibiose [periplasm]. Melibiose transport in via antiport (periplasm), encoded by WP_082368404.1.